Organism: Lonsdalea britannica 477, genome GCF_003515985.1 (Gammaproteobacteria); 14 of 15 orthologous groups of one pathway present.

- NuoB, NADH:ubiquinone oxidoreductase 20 kD subunit (chain B) or related Fe-S oxidoreductase (COG0377; EC 7.1.1.2): CKQ53_RS16865 (WP_085650990.1, 224 aa)
- NuoD, NADH:ubiquinone oxidoreductase 49 kD subunit (chain D) (COG0649; EC 7.1.1.2): CKQ53_RS16860 (WP_094117416.1, 599 aa)
- NuoK, NADH:ubiquinone oxidoreductase subunit 11 or 4L (chain K) (COG0713; EC 7.1.1.2): CKQ53_RS16825 (WP_085650984.1, 100 aa)
- NuoA, NADH:ubiquinone oxidoreductase subunit 3 (chain A) (COG0838; EC 7.1.1.2): CKQ53_RS16870 (WP_162896378.1, 151 aa)
- NuoJ, NADH:ubiquinone oxidoreductase subunit 6 (chain J) (COG0839; EC 7.1.1.2): CKQ53_RS16830 (WP_094117419.1, 182 aa)
- NuoC, NADH:ubiquinone oxidoreductase 27 kD subunit (chain C) (COG0852; EC 7.1.1.2): CKQ53_RS16860 (WP_094117416.1, 599 aa)
- NuoH, NADH:ubiquinone oxidoreductase subunit 1 (chain H) (COG1005; EC 7.1.1.2): CKQ53_RS16840 (WP_085650986.1, 325 aa)
- NuoN, NADH:ubiquinone oxidoreductase subunit 2 (chain N) (COG1007; EC 7.1.1.2): CKQ53_RS16810 (WP_118895213.1, 487 aa)
- NuoM, NADH:ubiquinone oxidoreductase subunit 4 (chain M) (COG1008; EC 7.1.1.2): CKQ53_RS16815 (WP_094117420.1, 511 aa)
- NuoL, Membrane H+-translocase/NADH:ubiquinone oxidoreductase subunit 5 (chain L)/Multisubunit Na+/H+ antiporter, MnhA subunit (COG1009; EC 7.1.1.2): CKQ53_RS16820 (WP_085650983.1, 616 aa)
- NuoG, NADH dehydrogenase/NADH:ubiquinone oxidoreductase 75 kD subunit (chain G) (COG1034; EC 7.1.1.2): CKQ53_RS16845 (WP_094117482.1, 908 aa)
- NuoI, Formate hydrogenlyase subunit 6/NADH:ubiquinone oxidoreductase 23 kD subunit (chain I) (COG1143; EC 7.1.1.2): CKQ53_RS00105 (WP_085653198.1, 86 aa), CKQ53_RS08485 (WP_094117820.1, 1177 aa), CKQ53_RS16835 (WP_026739920.1, 180 aa)
- NuoF, NADH:ubiquinone oxidoreductase, NADH-binding 51 kD subunit (chain F) (COG1894; EC 7.1.1.2): CKQ53_RS16850 (WP_094117418.1, 449 aa)
- NuoE, NADH:ubiquinone oxidoreductase 24 kD subunit (chain E) (COG1905; EC 7.1.1.2): CKQ53_RS16855 (WP_094117417.1, 181 aa)
Not found in this genome: NDUFA12 (COG3761)

Pathway or system: NADH dehydrogenase.
